GDP-L-fucose biosynthesis via de novo pathway in Caligus rogercresseyi

Class: Nucleotide-sugar biosynthesis. Proteins placed by automatic annotation (unreviewed entries).

Sub-pathway: GDP-L-fucose from GDP-alpha-D-mannose
Step 1 of 2: GDP-mannose 4,6-dehydratase (EC 4.2.1.47). Genes: GMDS (C1BQL9)
  GDP-alpha-D-mannose = GDP-4-dehydro-alpha-D-rhamnose + H2O [RHEA:23820]
